A KEGG organism pathway
Organism: Corynebacterium hesseae (Prokaryotes > Bacteria > Actinomycetota > Corynebacterium)
Genes are placed on KEGG's reference pathway by orthology. The organism may not use every step.
Only part of this genome's gene assignments is listed here.

[Genes]
  R3O64_02540: NADP-dependent isocitrate dehydrogenase [K00031; EC 1.1.1.42]
  R3O64_01430: long-chain-fatty-acid--CoA ligase [K01897; EC 6.2.1.3]
  R3O64_12115: superoxide dismutase [K04564; EC 1.15.1.1]

This pathway is Peroxisome - Corynebacterium hesseae.
KEGG pathway ches04146
Class: Cellular Processes > Transport and catabolism
